Metabolic network rhea_VIBCH of Vibrio cholerae serotype O1 (strain ATCC 39315 / El Tor Inaba N16961): one group of reactions.

- ferric-chelate reductase (NADH): 2 a Fe(III)-siderophore + NADH <=> 2 a Fe(II)-siderophore + NAD(+) [generic compartment 1]. Genes: VC_2210

Group: Oxidoreductases: oxidizing metal ions (EC 1.16)
